alpha-Linolenic acid metabolism - Fusarium venenatum
KEGG pathway fvn00592
Organism: Fusarium venenatum (Eukaryotes > Fungi > Ascomycetes > Sordariomycetes)
The steps and any description are KEGG's general ones. This genome's genes are matched to them by orthology.
Class: Metabolism > Lipid metabolism

Reactions:
* OPC8-CoA => trans-2-Enoyl-OPC8-CoA. OPC8-CoA + FAD <=> trans-2-Enoyl-OPC8-CoA + FADH2 (R07888, EC 1.3.3.6). Catalysed by acyl-CoA oxidase: FVRRES_02690.
* 3-Oxo-OPC8-CoA => OPC6-CoA. OPC6-CoA + Acetyl-CoA <=> CoA + 3-Oxo-OPC8-CoA (R07891, EC 2.3.1.16). Catalysed by acetyl-CoA acyltransferase 1: FVRRES_04862, FVRRES_07321, FVRRES_13234.
* OPC6-CoA => trans-2-Enoyl-OPC6-CoA. OPC6-CoA + FAD <=> trans-2-Enoyl-OPC6-CoA + FADH2 (R07892, EC 1.3.3.6). Catalysed by acyl-CoA oxidase: FVRRES_02690.
* 3-Oxo-OPC6-CoA => OPC4-CoA. OPC4-CoA + Acetyl-CoA <=> CoA + 3-Oxo-OPC6-CoA (R07895, EC 2.3.1.16). Catalysed by acetyl-CoA acyltransferase 1: FVRRES_04862, FVRRES_07321, FVRRES_13234.
* OPC4-CoA => trans-2-Enoyl-OPC4-CoA. OPC4-CoA + FAD <=> trans-2-Enoyl-OPC4-CoA + FADH2 (R07896, EC 1.3.3.6). Catalysed by acyl-CoA oxidase: FVRRES_02690.
* 3-Oxo-OPC4-CoA => (+)-7-Isojasmonic acid CoA. (+)-7-Isojasmonic acid CoA + Acetyl-CoA <=> CoA + 3-Oxo-OPC4-CoA (R07899, EC 2.3.1.16). Catalysed by acetyl-CoA acyltransferase 1: FVRRES_04862, FVRRES_07321, FVRRES_13234.
* Phosphatidylcholine => (9Z,12Z,15Z)-Octadecatrienoic acid. Phosphatidylcholine + H2O <=> 1-Acyl-sn-glycero-3-phosphocholine + (9Z,12Z,15Z)-Octadecatrienoic acid (R07859, EC 3.1.1.4). Catalysed by TAG lipase / steryl ester hydrolase / phospholipase A2 / LPA acyltransferase: FVRRES_12383; cytosolic phospholipase A2: FVRRES_02338, FVRRES_06098.
